# HDAC5
Organism: Homo sapiens

Predicted complexes listed under this subunit:
LTBR, CCDC121, CFAP263, HDAC5 [hu.MAP]
MEF2C, MEF2D, USF2, HDAC5 [CFinder, Compleat]
LTBR, TRAF1, CCDC121, CFAP263, HDAC5 [hu.MAP]
ZNF724, PRC1, SKI, LTBR, TRAF1, TRAF3, ODF2, CCDC121, SPATS2, THAP3, CEP95, CFAP263, TNIK, HDAC5 [hu.MAP]